# Cellular respiration > tricarboxylic acid cycle > succinate dehydrogenase complex > assembly > assembly factor (SDHAF4)

Organism: Medicago truncatula
Source: MapMan bin assignment (PLAZA 5.0)

Genes assigned to this bin (1):
- Medtr3g109290

Identifier: 2.3.6.2.2
Parent bin: Cellular respiration > tricarboxylic acid cycle > succinate dehydrogenase complex > assembly
